Organism: Melanocharis versteri. Proteins placed by automatic annotation (unreviewed entries).

Member: dihydropyrimidine dehydrogenase (NADP(+)) (EC 1.3.1.2). Genes: Dpyd (MELVER_R01469, A0A7K8A024)
  5,6-dihydrothymine + NADP(+) = thymine + NADPH + H(+) [RHEA:58284]
  5,6-dihydrouracil + NADP(+) = uracil + NADPH + H(+) [RHEA:18093]

Pathway: beta-alanine biosynthesis (amino-acid biosynthesis) in Melanocharis versteri.
